One subsystem of EMBL GEMs Chitinophaga arvensicola DSM 3695, a genome-scale metabolic model of Chitinophaga arvensicola DSM 3695: 114 reactions and 104 genes.
The model file names no subsystems; reactions are grouped by the subsystem or pathway that their identifiers have in BiGG, VMH, KEGG or MetaCyc, so a group may be only a fragment of its pathway.

- Chorismate + L-Glutamine -> 4-amino-4-deoxychorismate + L-Glutamate in the cytosol. 4-amino-4-deoxychorismate synthase (EC 2.6.1.85), encoded by WP_089892820.1 and WP_089902697.1.
- 4-amino-4-deoxychorismate -> 4-Aminobenzoate + H+ + Pyruvate in the cytosol. 4-aminobenzoate synthase (EC 4.1.3.38), encoded by WP_089892987.1 or WP_089895303.1.
- 4-Aminobenzoate + 6-hydroxymethyl-dihydropterin pyrophosphate -> Dihydropteroate + Diphosphate in the cytosol. Dihydropteroate synthase (EC 2.5.1.15), encoded by WP_089897345.1.
- ATP + Dihydropteroate + L-Glutamate -> ADP + 7,8-Dihydrofolate + H+ + Phosphate in the cytosol. Dihydrofolate synthase (EC 6.3.2.17), encoded by WP_089896899.1.
- 7,8-Dihydrofolate + H+ + NADPH <-> NADP+ + 5,6,7,8-Tetrahydrofolate in the cytosol. Dihydrofolate reductase (EC 1.5.1.3), encoded by WP_089894679.1 or WP_089900446.1.
- Glyceraldehyde 3-phosphate + H+ + Pyruvate -> CO2 + 1-deoxy-D-xylulose 5-phosphate in the cytosol. 1-deoxy-D-xylulose 5-phosphate synthase (EC 2.2.1.7), encoded by WP_089891733.1.
- 1-deoxy-D-xylulose 5-phosphate + H+ + NADPH -> 2-C-methyl-D-erythritol 4-phosphate + NADP+ in the cytosol. 1-deoxy-D-xylulose reductoisomerase (EC 1.1.1.267), encoded by WP_089894266.1.
- 2-C-methyl-D-erythritol 4-phosphate + CTP + H+ -> 4-(cytidine 5'-diphospho)-2-C-methyl-D-erythritol + Diphosphate in the cytosol. 2-C-methyl-D-erythritol 4-phosphate cytidylyltransferase (EC 2.7.7.60), encoded by WP_089904513.1.
- 4-(cytidine 5'-diphospho)-2-C-methyl-D-erythritol + ATP -> 2-phospho-4-(cytidine 5'-diphospho)-2-C-methyl-D-erythritol + ADP + H+ in the cytosol. 4-(cytidine 5'-diphospho)-2-C-methyl-D-erythritol kinase (EC 2.7.1.148), encoded by WP_089897198.1.
- 2-phospho-4-(cytidine 5'-diphospho)-2-C-methyl-D-erythritol -> 2-C-methyl-D-erythritol 2,4-cyclodiphosphate + CMP in the cytosol. 2-C-methyl-D-erythritol 2,4-cyclodiphosphate synthase (EC 4.6.1.12), encoded by WP_089889307.1.
- 1-deoxy-D-xylulose 5-phosphate + NAD+ + O-Phospho-4-hydroxy-L-threonine -> CO2 + H+ + 2 H2O + NADH + Pyridoxine 5'-phosphate + Phosphate in the cytosol. Pyridoxine 5'-phosphate synthase, encoded by WP_089889167.1 and WP_089894213.1.
- O2 + Pyridoxine 5'-phosphate -> Hydrogen peroxide + Pyridoxal 5'-phosphate in the cytosol. Pyridoxine 5'-phosphate oxidase (EC 1.4.3.5), encoded by WP_089896748.1.
- D-Alanine + Pyridoxal 5'-phosphate -> Pyridoxamine 5'-phosphate + Pyruvate in the cytosol. D-alanine transaminase, encoded by WP_089895626.1 or WP_089896702.1.
- H2O + Pyridoxamine 5'-phosphate -> Phosphate + Pyridoxamine in the cytosol. Hypothetical enyme (EC 3.1.3.74), encoded by WP_089898174.1.
- H2O + O2 + Pyridoxamine 5'-phosphate -> Hydrogen peroxide + Ammonium + Pyridoxal 5'-phosphate in the cytosol. Pyridoxamine 5'-phosphate oxidase (EC 1.4.3.5), encoded by WP_089896748.1.
- L-Alanine + Pyridoxal 5'-phosphate -> Pyridoxamine 5'-phosphate + Pyruvate in the cytosol. Alanine transaminase, encoded by WP_089895626.1 or WP_089896702.1.
- H2O + Pyridoxal 5'-phosphate -> Phosphate + Pyridoxal in the cytosol. Pyridoxal 5-phosphate phosphatase (EC 3.1.3.74), encoded by WP_089898174.1.
- ATP + Pyridoxal -> ADP + H+ + Pyridoxal 5'-phosphate in the cytosol. Pyridoxal kinase (EC 2.7.1.35), no gene assigned.
- H2O + Pyridoxine 5'-phosphate -> Phosphate + Pyridoxine in the cytosol. Pyridoxine 5-phosphate phosphatase (EC 3.1.3.74), encoded by WP_089898174.1.
- ATP + Dehydroglycine + 1-deoxy-D-xylulose 5-phosphate + H+ + IscS with bound sulfur + NADPH -> 4-Methyl-5-(2-phosphoethyl)-thiazole + AMP + CO2 + 2 H2O + IscS sulfur acceptor protein + NADP+ + Diphosphate in the cytosol. Thiazole phosphate synthesis, no gene assigned.
- 2-Methyl-4-amino-5-hydroxymethylpyrimidine diphosphate + 4-Methyl-5-(2-phosphoethyl)-thiazole + H+ -> Diphosphate + Thiamin monophosphate in the cytosol. Thiamine-phosphate diphosphorylase (EC 2.5.1.3), encoded by WP_089890817.1 or WP_089890820.1.
- ATP + Thiamin monophosphate -> ADP + Thiamine diphosphate in the cytosol. Thiamine-phosphate kinase (EC 2.7.4.16), encoded by WP_089889750.1.
- L-Cysteine + IscS sulfur acceptor protein -> L-Alanine + IscS with bound sulfur in the cytosol. ISC Cysteine desulfuration, encoded by WP_089891939.1 or WP_089902637.1.
- ATP + L-Glutamate + TRNA (Glu) -> AMP + L-Glutamyl-tRNA(Glu) + Diphosphate in the cytosol. Glutamyl-tRNA synthetase (EC 6.1.1.24), encoded by WP_089891903.1.
- L-Glutamyl-tRNA(Glu) + H+ + NADPH -> L-Glutamate 1-semialdehyde + NADP+ + TRNA (Glu) in the cytosol. Glutamyl-tRNA reductase (EC 1.2.1.70), encoded by WP_089902189.1.
- L-Glutamate 1-semialdehyde <-> 5-Amino-4-oxopentanoate in the cytosol. Glutamate-1-semialdehyde aminotransferase (EC 5.4.3.8), encoded by WP_089898393.1 or WP_089902208.1.
- 2 5-Amino-4-oxopentanoate -> H+ + 2 H2O + Porphobilinogen in the cytosol. Porphobilinogen synthase (EC 4.2.1.24), encoded by WP_089902204.1.
- H2O + 4 Porphobilinogen -> Hydroxymethylbilane + 4 Ammonium in the cytosol. Hydroxymethylbilane synthase (EC 4.3.1.8), encoded by WP_089902192.1.
- Hydroxymethylbilane -> H2O + Uroporphyrinogen III in the cytosol. Uroporphyrinogen-III synthase (EC 4.2.1.75), encoded by WP_089901685.1.
- 2 S-Adenosyl-L-methionine + Uroporphyrinogen III -> 2 S-Adenosyl-L-homocysteine + Dihydrosirohydrochlorin + H+ in the cytosol. Uroporphyrinogen methyltransferase (EC 2.1.1.107), encoded by WP_089893744.1 or WP_089893746.1 or WP_089901685.1.
- Dihydrosirohydrochlorin + NAD+ -> H+ + NADH + Sirohydrochlorin in the cytosol. Sirohydrochlorin dehydrogenase (NAD) (EC 1.3.1.76), encoded by WP_089893744.1 or WP_089893746.1 or WP_089901685.1.
- Fe2+ + Sirohydrochlorin -> 3 H+ + Siroheme in the cytosol. Sirohydrochlorin ferrochelatase (EC 4.99.1.4), encoded by WP_089893744.1 or WP_089893746.1 or WP_089901685.1.
- Dihydrosirohydrochlorin + NAD+ -> H+ + NADH + Sirohydrochlorin 2 in the cytosol. SHCHD3, encoded by WP_089901685.1.
- 4 H+ + Uroporphyrinogen III -> 4 CO2 + Coproporphyrinogen III in the cytosol. Uroporphyrinogen decarboxylase (uroporphyrinogen III) (EC 4.1.1.37), encoded by WP_089902198.1.
- Coproporphyrinogen III + 2 H+ + O2 -> 2 CO2 + 2 H2O + Protoporphyrinogen IX in the cytosol. Coproporphyrinogen oxidase (O2 required) (EC 1.3.3.3), encoded by WP_089896785.1 or WP_089902201.1.
- 1.5 O2 + Protoporphyrinogen IX -> 3 H2O + Protoporphyrin in the cytosol. Protoporphyrinogen oxidase (aerobic) (EC 1.3.3.4), encoded by WP_089902142.1.
- Fe2+ + Protoporphyrin -> 2 H+ + Protoheme in the cytosol. Ferrochelatase (EC 4.99.1.1), encoded by WP_089902186.1.
- 2 S-Adenosyl-L-methionine + Coproporphyrinogen III -> 2 CO2 + 2 5'-Deoxyadenosine + 2 L-Methionine + Protoporphyrinogen IX in the cytosol. Oxygen Independent coproporphyrinogen-III oxidase (EC 1.3.99.22), encoded by WP_089890649.1.
- 5'-Deoxyadenosine + H2O -> 5'-deoxyribose + Adenine in the cytosol. 5'-deoxyadenosine nuclosidase, no gene assigned.
- L-Glutamate + 2-Oxo-3-hydroxy-4-phosphobutanoate <-> 2-Oxoglutarate + O-Phospho-4-hydroxy-L-threonine in the cytosol. O-Phospho-4-hydroxy-L-threonine:2-oxoglutarate aminotransferase (EC 2.6.1.52), no gene assigned.
- H2O + O-Phospho-4-hydroxy-L-threonine -> 4-Hydroxy-L-threonine + Phosphate in the cytosol. 4-Hydroxy-L-threonine synthase (EC 4.2.3.1), encoded by WP_089895975.1.
- 4-Hydroxy-L-threonine + ATP -> ADP + H+ + O-Phospho-4-hydroxy-L-threonine in the cytosol. 4-Hydroxy-L-threonine kinase (EC 2.7.1), no gene assigned.
- 5-amino-1-(5-phospho-D-ribosyl)imidazole + H2O -> 4-Amino-2-methyl-5-phosphomethylpyrimidine + 2 Formate + 4 H+ in the cytosol. 4-amino-2-methyl-5-phosphomethylpyrimidine synthetase, encoded by WP_089890825.1.
- 4-Amino-2-methyl-5-phosphomethylpyrimidine + ATP -> 2-Methyl-4-amino-5-hydroxymethylpyrimidine diphosphate + ADP in the cytosol. Phosphomethylpyrimidine kinase (EC 2.7.4.7), encoded by WP_089890820.1.
- 5-amino-1-(5-phospho-D-ribosyl)imidazole + H2O + NAD+ -> 4-Amino-2-methyl-5-phosphomethylpyrimidine + 2 Formate + 3 H+ + NADH in the cytosol. 4-amino-2-methyl-5-phosphomethylpyrimidine synthetase, encoded by WP_089890825.1.
- L-Aspartate + H+ -> Beta-Alanine + CO2 in the cytosol. Aspartate 1-decarboxylase (EC 4.1.1.15), encoded by WP_089897140.1 or WP_089900329.1.
- Beta-Alanine + ATP + (R)-Pantoate -> AMP + H+ + (R)-Pantothenate + Diphosphate in the cytosol. Pantothenate synthase (EC 6.3.2.1), encoded by WP_089897141.1.
- ATP + (R)-Pantothenate -> D-4'-Phosphopantothenate + ADP + H+ in the cytosol. Pantothenate kinase (EC 2.7.1.33), encoded by WP_089894797.1.
- D-4'-Phosphopantothenate + CTP + L-Cysteine -> N-((R)-4-Phosphopantothenoyl)-L-cysteine + CMP + H+ + Diphosphate in the cytosol. Phosphopantothenate-cysteine ligase (EC 6.3.2.5), encoded by WP_089896826.1.
- N-((R)-4-Phosphopantothenoyl)-L-cysteine + H+ -> CO2 + Pantetheine 4'-phosphate in the cytosol. Phosphopantothenoylcysteine decarboxylase (EC 4.1.1.36), encoded by WP_089896826.1.
- ATP + H+ + Pantetheine 4'-phosphate -> Dephospho-CoA + Diphosphate in the cytosol. Pantetheine-phosphate adenylyltransferase (EC 2.7.7.3), encoded by WP_089900837.1.
- ATP + Dephospho-CoA -> ADP + CoA + H+ in the cytosol. Dephospho-CoA kinase (EC 2.7.1.24), encoded by WP_089894705.1 or WP_089900891.1.
- L-Aspartate + Fumarate -> H+ + Iminoaspartate + Succinate in the cytosol. L-aspartate oxidase (EC 1.5.99), no gene assigned.
- Dihydroxyacetone phosphate + Iminoaspartate -> 2 H2O + Phosphate + Quinolinate in the cytosol. Quinolinate synthase (EC 2.5.1.72), encoded by WP_089896758.1.
- 2 H+ + 5-Phospho-alpha-D-ribose 1-diphosphate + Quinolinate -> CO2 + Nicotinate D-ribonucleotide + Diphosphate in the cytosol. Nicotinate-nucleotide diphosphorylase (carboxylating) (EC 2.4.2.19), encoded by WP_089891489.1.
- L-Cysteine + Dethiobiotin -> L-Alanine + Biotin + 2 H+ in the cytosol. Biotin synthase (ala-L producing), encoded by WP_089900217.1.
- Dethiobiotin + 2 Sulfur <-> Biotin + Hydrogen sulfide in the cytosol. Biotin synthase (EC 2.8.1.6), no gene assigned.
- S-Adenosyl-L-methionine + Dethiobiotin + Sulfur -> Biotin + 5'-Deoxyadenosine + H+ + L-Methionine in the cytosol. Biotin synthase (EC 2.8.1.6), encoded by WP_089900217.1.
- D-Ribulose 5-phosphate -> 3,4-dihydroxy-2-butanone 4-phosphate + Formate + H+ in the cytosol. 3,4-Dihydroxy-2-butanone-4-phosphate synthase (EC 4.1.99.12), encoded by WP_089895273.1.
- 4-(1-D-Ribitylamino)-5-aminouracil + 3,4-dihydroxy-2-butanone 4-phosphate -> 6,7-Dimethyl-8-(1-D-ribityl)lumazine + 2 H2O + Phosphate in the cytosol. Riboflavin synthase (EC 2.5.1.78), encoded by WP_089897335.1 or (WP_089897335.1 and WP_089903035.1).
- 2 6,7-Dimethyl-8-(1-D-ribityl)lumazine -> 4-(1-D-Ribitylamino)-5-aminouracil + Riboflavin in the cytosol. Riboflavin synthase (EC 2.5.1.9), encoded by WP_089897335.1 or (WP_089897335.1 and WP_089903035.1).
- ATP + Riboflavin -> ADP + FMN + H+ in the cytosol. Riboflavin kinase (EC 2.7.1.26), encoded by WP_089902266.1.
- ATP + FMN + H+ -> FAD + Diphosphate in the cytosol. FMN adenylyltransferase (EC 2.7.7.2), encoded by WP_089902266.1.
- FMN + H+ + NADH -> Reduced FMN + NAD+ in the cytosol. FMN reductase (EC 1.5.1.42), encoded by WP_089892657.1.
- H+ + 1-hydroxy-2-methyl-2-(E)-butenyl 4-diphosphate + NADH -> Dimethylallyl diphosphate + H2O + NAD+ in the cytosol. 1-hydroxy-2-methyl-2-(E)-butenyl 4-diphosphate reductase (dmpp) (EC 1.17.1.2), encoded by WP_089893737.1.
- Dimethylallyl diphosphate + Isopentenyl diphosphate -> Geranyl diphosphate + Diphosphate in the cytosol. Dimethylallyltranstransferase (EC 2.5.1.1), encoded by WP_089892930.1 or WP_089897126.1.
- Geranyl diphosphate + Isopentenyl diphosphate -> Farnesyl diphosphate + Diphosphate in the cytosol. Geranyltranstransferase (EC 2.5.1.10), encoded by WP_089892930.1 or WP_089897126.1.
- Farnesyl diphosphate + 5 Isopentenyl diphosphate -> All-trans-Octaprenyl diphosphate + 5 Diphosphate in the cytosol. Octaprenyl pyrophosphate synthase (EC 2.5.1.90), encoded by WP_089892930.1.
- 1,4-Dihydroxy-2-naphthoate + H+ + All-trans-Octaprenyl diphosphate -> 2-Demethylmenaquinol 8 + CO2 + Diphosphate in the cytosol. 1,4-dihydroxy-2-naphthoate octaprenyltransferase (EC 2.5.1.74), encoded by WP_089894845.1 and WP_089902498.1.
- 2-Demethylmenaquinol 8 + S-Adenosyl-L-methionine -> S-Adenosyl-L-homocysteine + H+ + Menaquinol 8 in the cytosol. S-adenosylmethione:2-demthylmenaquinole methyltransferase (menaquinone 8) (EC 2.1.1.163), encoded by WP_089892717.1.
- Farnesyl diphosphate + 8 Isopentenyl diphosphate -> 8 Diphosphate + Undecaprenyl diphosphate in the cytosol. Undecaprenyl diphosphate synthase (EC 2.5.1, 2.5.1.31, 2.5.1.), encoded by WP_089896742.1.
- Isopentenyl diphosphate <-> Dimethylallyl diphosphate in the cytosol. Isopentenyl-diphosphate D-isomerase (EC 5.3.3.2), encoded by WP_089898899.1.
- D-Erythrose 4-phosphate + H2O + NAD+ <-> 4-Phospho-D-erythronate + 2 H+ + NADH in the cytosol. Erythrose 4-phosphate dehydrogenase (EC 1.2.1.72), no gene assigned.
- 4-Phospho-D-erythronate + NAD+ <-> H+ + NADH + 2-Oxo-3-hydroxy-4-phosphobutanoate in the cytosol. Erythronate 4-phosphate (4per) dehydrogenase (EC 1.1.1.290), encoded by WP_089896653.1.
- ATP + GDP -> AMP + H+ + Guanosine 3',5'-bis(diphosphate) in the cytosol. GDP diphosphokinase (EC 2.7.6.5), encoded by WP_089892814.1.
- H2O + Guanosine 3',5'-bis(diphosphate) -> GDP + Diphosphate in the cytosol. Guanosine-3',5'-bis(diphosphate) 3'-diphosphatase (EC 3.1.7.2), encoded by WP_089901009.1.
- Oxidized glutathione + H+ + NADPH <-> 2 Reduced glutathione + NADP+ in the cytosol. Glutathione oxidoreductase (EC 1.8.1.7), encoded by WP_089896075.1.
- Reduced glutathione + H2O -> Cys-Gly + L-Glutamate in the periplasm. Glutathione hydralase (periplasmic) (EC 3.4.19, 3.4.19.13), encoded by WP_089894634.1 or WP_089895295.1.
- GTP + H2O -> 2-Amino-4-hydroxy-6-(erythro-1,2,3-trihydroxypropyl)dihydropteridine triphosphate + Formate + H+ in the cytosol. GTP cyclohydrolase I (EC 3.5.4.16), encoded by WP_089893004.1.
- 2-Amino-4-hydroxy-6-(erythro-1,2,3-trihydroxypropyl)dihydropteridine triphosphate + H2O -> Dihydroneopterin monophosphate + H+ + Diphosphate in the cytosol. Dihydroneopterin triphosphate pyrophosphatase (EC 3.6.1.67), encoded by WP_089889084.1 or WP_089890672.1 or WP_089896006.1 or WP_089900831.1.
- Dihydroneopterin monophosphate + H2O -> Dihydroneopterin + Phosphate in the cytosol. Dihydroneopterin monophosphate dephosphorylase (EC 3.6.1.-), encoded by WP_089889084.1 or WP_089890672.1.
- Dihydroneopterin <-> 6-hydroxymethyl dihydropterin + Glycolaldehyde in the cytosol. Dihydroneopterin aldolase reversible (EC 4.1.2.25), encoded by WP_089900851.1 or WP_089903060.1.
- 6-hydroxymethyl dihydropterin + ATP -> 6-hydroxymethyl-dihydropterin pyrophosphate + AMP + H+ in the cytosol. 6-hydroxymethyl-dihydropterin pyrophosphokinase (EC 2.7.6.3), encoded by WP_089895356.1.
- GTP + 3 H2O -> 2,5-Diamino-6-(ribosylamino)-4-(3H)-pyrimidinone 5'-phosphate + Formate + 2 H+ + Diphosphate in the cytosol. GTP cyclohydrolase II (25drapp) (EC 3.5.4.25), encoded by WP_089895273.1.
- 2,5-Diamino-6-(ribosylamino)-4-(3H)-pyrimidinone 5'-phosphate + H+ + H2O -> 5-Amino-6-(5'-phosphoribosylamino)uracil + Ammonium in the cytosol. Diaminohydroxyphosphoribosylaminopryrimidine deaminase (25drapp) (EC 3.5.4.26), encoded by WP_089902139.1.
- 5-Amino-6-(5'-phosphoribosylamino)uracil + H+ + NADPH -> 5-Amino-6-(5'-phosphoribitylamino)uracil + NADP+ in the cytosol. 5-amino-6-(5-phosphoribosylamino)uracil reductase (EC 1.1.1.193), encoded by WP_089902139.1.
- 5-Amino-6-(5'-phosphoribitylamino)uracil + H2O -> 4-(1-D-Ribitylamino)-5-aminouracil + Phosphate in the cytosol. Pyrimidine phosphatase (EC 3.1.3.-), no gene assigned.
- ATP + GTP -> AMP + Guanosine 3'-diphosphate 5'-triphosphate + H+ in the cytosol. GTP diphosphokinase (EC 2.7.6.5), encoded by WP_089892814.1 or WP_089896849.1.
- Guanosine 3'-diphosphate 5'-triphosphate + H2O -> GTP + Diphosphate in the cytosol. Guanosine 3'-diphosphate 5'-triphosphate 3'-diphosphatase (EC 3.1.7.2), encoded by WP_089901009.1.
- 4-Amino-5-hydroxymethyl-2-methylpyrimidine + ATP -> 4-Amino-2-methyl-5-phosphomethylpyrimidine + ADP + H+ in the cytosol. Hydroxymethylpyrimidine kinase (ATP) (EC 2.7.1.49), encoded by WP_089890820.1.
- Chorismate <-> Isochorismate in the cytosol. Isochorismate synthase (EC 5.4.4.2), no gene assigned.
- H2O + Isochorismate -> 2,3-Dihydro-2,3-dihydroxybenzoate + Pyruvate in the cytosol. Isochorismatase (EC 3.3.2.1), encoded by WP_089896944.1.
- 2,3-Dihydro-2,3-dihydroxybenzoate + NAD+ <-> 2,3-Dihydroxybenzoate + H+ + NADH in the cytosol. 2,3-dihydro-2,3-dihydroxybenzoate dehydrogenase (EC 1.3.1.28), encoded by WP_089895859.1 or WP_089896936.1 or WP_089900524.1.
- 2,3-Dihydroxybenzoate + ATP + H+ -> (2,3-Dihydroxybenzoyl)adenylate + Diphosphate in the cytosol. 2,3-dihydroxybenzoate adenylate synthase (EC 2.7.7.58), no gene assigned.
- 3 (2,3-Dihydroxybenzoyl)adenylate + 3 L-seryl-AMP -> 6 AMP + Enterochelin + 9 H+ in the cytosol. Enterochelin synthase, encoded by WP_089900952.1.
- H+ + 1-hydroxy-2-methyl-2-(E)-butenyl 4-diphosphate + NADH -> H2O + Isopentenyl diphosphate + NAD+ in the cytosol. 1-hydroxy-2-methyl-2-(E)-butenyl 4-diphosphate reductase (ipdp) (EC 1.17.1.2), encoded by WP_089893737.1.
- H+ + Octanoyl-ACP (n-C8:0ACP) -> Acyl carrier protein + Octanoate (protein bound) in the cytosol. Lipoyl(octanoyl) transferase, encoded by WP_089904455.1.
- [4Fe-4S] iron-sulfur cluster + 2 S-Adenosyl-L-methionine + H+ + NAD+ + Octanoate (protein bound) -> [2Fe-2S] iron-sulfur cluster + 2 5'-Deoxyadenosine + 2 Fe2+ + Lipoate (protein bound) + 2 L-Methionine + NADH in the cytosol. Lipoate synthase, encoded by WP_089893999.1.
- [2Fe-2S] iron-sulfur cluster + S-Adenosyl-L-methionine + Dethiobiotin -> [2Fe-1S] desulfurated iron-sulfur cluster + Biotin + 5'-Deoxyadenosine + H+ + L-Methionine in the cytosol. Biotin synthase, encoded by WP_089900217.1.
- [2Fe-1S] desulfurated iron-sulfur cluster + ATP + H2O + SufBCD scaffold complex + SufSE with bound sulfur -> ADP + 5 H+ + Phosphate + SufBCD with bound [2Fe-2S] cluster + SufSE sulfur acceptor complex in the cytosol. SUF [2Fe-2S] regeneration, encoded by WP_089904650.1 and WP_089904654.1 and WP_089904658.1 and WP_089904661.1 and WP_089904665.1.
- ATP + FADH2 + 2 Fe2+ + H2O + SufBCD with bound [2Fe-2S] cluster + 2 SufSE with bound sulfur -> ADP + FAD + 7 H+ + Phosphate + SufBCD with two bound [2Fe-2S] clusters + 2 SufSE sulfur acceptor complex in the cytosol. SUF [2Fe-2S] Synthesis II, no gene assigned.
- FADH2 + 2 H+ + SufBCD with two bound [2Fe-2S] clusters -> FAD + SufBCD with bound [4Fe-4S] cluster in the cytosol. SUF [4Fe-4S] Reduction, encoded by WP_089904650.1 and WP_089904654.1 and WP_089904658.1.
- 4 H+ + SufBCD with bound [4Fe-4S] cluster -> [4Fe-4S] iron-sulfur cluster + SufBCD scaffold complex in the cytosol. SUF [4Fe-4S] Transfer, no gene assigned.
- L-Cysteine + SufSE sulfur acceptor complex -> L-Alanine + SufSE with bound sulfur in the cytosol. SUF Cysteine desulfuration, encoded by WP_089904661.1 and WP_089904665.1.
- 3-Methyl-2-oxobutanoate + H2O + 5,10-Methylenetetrahydrofolate -> 2-Dehydropantoate + 5,6,7,8-Tetrahydrofolate in the cytosol. 3-methyl-2-oxobutanoate hydroxymethyltransferase (EC 2.1.2.11), encoded by WP_089897136.1.
- 2-Dehydropantoate + H+ + NADPH -> NADP+ + (R)-Pantoate in the cytosol. 2-dehydropantoate 2-reductase (EC 1.1.1.169), no gene assigned.
- H2O + NAD+ -> AMP + 2 H+ + NMN in the cytosol. NAD diphosphatase (EC 3.6.1.9), encoded by WP_089889661.1.
- ATP + H+ + NMN -> NAD+ + Diphosphate in the cytosol. Nicotinamide-nucleotide adenylyltransferase (EC 2.7.7.18), encoded by WP_089890402.1 or WP_089896770.1 or WP_089904141.1.
- ATP + NAD+ -> ADP + H+ + NADP+ in the cytosol. NAD kinase (EC 2.7.1.23), encoded by WP_089889699.1.
- ATP + Deamino-NAD+ + Ammonium -> AMP + H+ + NAD+ + Diphosphate in the cytosol. NAD synthase (nh3) (EC 6.3.1.5), encoded by WP_089891965.1.
- H2O + Nicotinamide -> Nicotinate + Ammonium in the cytosol. Nicotinamidase (EC 3.5.1.19), encoded by WP_089894982.1.
- ATP + N Ribosylnicotinamide C11H15N2O5 -> ADP + H+ + NMN in the cytosol. Ribosylnicotinamide kinase (EC 2.7.1.22), encoded by WP_089897851.1 or WP_089904141.1.
- ATP + H+ + L-Serine <-> Diphosphate + L-seryl-AMP in the cytosol. (L-seryl)adenylate synthase, encoded by WP_089893351.1.
- S-Adenosyl-L-methionine + NADPH + L-Tyrosine -> P-Cresol + 5'-Deoxyadenosine + Dehydroglycine + H+ + L-Methionine + NADP+ in the cytosol. Tyrosine lyase (EC 4.1.99.19), encoded by WP_089890815.1.

Genes: WP_089895975.1, WP_089892987.1, WP_089895303.1, WP_089892820.1, WP_089902697.1, WP_089895626.1, WP_089896702.1, WP_089892717.1, WP_089890825.1, WP_089902139.1, WP_089897140.1, WP_089900329.1, WP_089900217.1, WP_089897198.1, WP_089896785.1, WP_089902201.1, WP_089890649.1, WP_089895273.1, WP_089895859.1, WP_089896936.1, WP_089900524.1, WP_089894679.1, WP_089900446.1, WP_089896899.1, WP_089894845.1, WP_089902498.1, WP_089900851.1, WP_089903060.1, WP_089897345.1, WP_089892930.1, WP_089897126.1, WP_089893737.1, WP_089889084.1, WP_089890672.1, WP_089896006.1, WP_089900831.1, WP_089894705.1, WP_089900891.1, WP_089894266.1, WP_089891733.1, WP_089900952.1, WP_089902186.1, WP_089902266.1, WP_089892657.1, WP_089898393.1, WP_089902208.1, WP_089892814.1, WP_089901009.1, WP_089902189.1, WP_089891903.1, WP_089896075.1, WP_089894634.1, WP_089895295.1, WP_089893004.1, WP_089896849.1, WP_089902192.1, WP_089890820.1, WP_089895356.1, WP_089898174.1, WP_089896944.1, WP_089891939.1, WP_089902637.1, WP_089898899.1, WP_089904455.1, WP_089893999.1, WP_089889307.1, WP_089904513.1, WP_089897136.1, WP_089889661.1, WP_089889699.1, WP_089891965.1, WP_089890402.1, WP_089896770.1, WP_089904141.1, WP_089894982.1, WP_089891489.1, WP_089897141.1, WP_089896748.1, WP_089889167.1, WP_089894213.1, WP_089896653.1, WP_089894797.1, WP_089902204.1, WP_089896826.1, WP_089902142.1, WP_089900837.1, WP_089896758.1, WP_089897335.1, WP_089903035.1, WP_089897851.1, WP_089904650.1, WP_089904654.1, WP_089904658.1, WP_089904661.1, WP_089904665.1, WP_089893351.1, WP_089893744.1, WP_089893746.1, WP_089901685.1, WP_089889750.1, WP_089890817.1, WP_089890815.1, WP_089896742.1, WP_089902198.1

Subsystem: Cofactor and Prosthetic Group Biosynthesis